CDP-diacylglycerol biosynthesis in Allobranchiibius huperziae

Class: Phospholipid metabolism. Proteins placed by automatic annotation (unreviewed entries).

Sub-pathway: CDP-diacylglycerol from sn-glycerol 3-phosphate
Step 3 of 3: phosphatidate cytidylyltransferase (EC 2.7.7.41). Genes: HNR15_001105 (A0A853DA73)
  a 1,2-diacyl-sn-glycero-3-phosphate + CTP + H(+) = a CDP-1,2-diacyl-sn-glycerol + diphosphate [RHEA:16229]
